Cornified envelope formation - Arenibacter antarcticus
KEGG pathway aanr04382
Organism: Arenibacter antarcticus (Prokaryotes > Bacteria > Bacteroidota > Arenibacter)
Projected from a reference pathway through KEGG orthologs, so not all of it need apply to this organism.
Only part of this genome's gene assignments is listed here.
Class: Organismal Systems > Development and regeneration

Genes:
cmdF (KCTC52924_00189): histidine ammonia-lyase [K01745; EC 4.3.1.3]
hutH (KCTC52924_00760): histidine ammonia-lyase [K01745; EC 4.3.1.3]
cpnA_2 (KCTC52924_03912): 3-dehydrosphinganine reductase [K04708; EC 1.1.1.102]
